Phosphatidylethanolamine biosynthesis in Phytophthora sojae strain P6497

Class: Phospholipid metabolism. Proteins placed by automatic annotation (unreviewed entries).

Other members. Genes: PHYSODRAFT_348782 (G4YJT8), PHYSODRAFT_529613 (G5ACY7)
